# RNA biosynthesis > transcriptional regulation > transcriptional repression > PPD-KIX repressor complex > component PEAPOD

Organism: Utricularia gibba
Source: MapMan bin assignment (PLAZA 5.0)

Genes assigned to this bin (2):
- unitig_0.g136
- unitig_60.g25785

Identifier: 15.5.51.7.1
Parent bin: RNA biosynthesis > transcriptional regulation > transcriptional repression > PPD-KIX repressor complex
